IMP biosynthesis via de novo pathway in Luteimonas deserti

Class: Purine metabolism. Proteins placed by automatic annotation (unreviewed entries).

Sub-pathway: IMP from 5-formamido-1-(5-phospho-D-ribosyl)imidazole-4-carboxamide
Step 1 of 1: IMP cyclohydrolase (EC 3.5.4.10); phosphoribosylaminoimidazolecarboxamide formyltransferase (EC 2.1.2.3). Genes: purH (H0E82_09055, A0A7Z0QRP0)
  IMP + H2O = 5-formamido-1-(5-phospho-D-ribosyl)imidazole-4-carboxamide [RHEA:18445]
  (6R)-10-formyltetrahydrofolate + 5-amino-1-(5-phospho-beta-D-ribosyl)imidazole-4-carboxamide = 5-formamido-1-(5-phospho-D-ribosyl)imidazole-4-carboxamide + (6S)-5,6,7,8-tetrahydrofolate [RHEA:22192]

Sub-pathway: N(1)-(5-phospho-D-ribosyl)glycinamide from 5-phospho-alpha-D-ribose 1-diphosphate
Step 1 of 2: amidophosphoribosyltransferase (EC 2.4.2.14). Genes: purF (H0E82_07170, A0A7Z0QT41)
  5-phospho-beta-D-ribosylamine + L-glutamate + diphosphate = 5-phospho-alpha-D-ribose 1-diphosphate + L-glutamine + H2O [RHEA:14905]
Step 2 of 2: phosphoribosylamine--glycine ligase (EC 6.3.4.13). Genes: purD (H0E82_09065, A0A7Z0QS13)
  5-phospho-beta-D-ribosylamine + glycine + ATP = N(1)-(5-phospho-beta-D-ribosyl)glycinamide + ADP + phosphate + H(+) [RHEA:17453]

Sub-pathway: N(2)-formyl-N(1)-(5-phospho-D-ribosyl)glycinamide from N(1)-(5-phospho-D-ribosyl)glycinamide (10-formyl THF route)
Step 1 of 1: phosphoribosylglycinamide formyltransferase 1 (EC 2.1.2.2). Genes: purN (H0E82_12940, A0A7Z0QRS0)
  N(1)-(5-phospho-beta-D-ribosyl)glycinamide + (6R)-10-formyltetrahydrofolate = N(2)-formyl-N(1)-(5-phospho-beta-D-ribosyl)glycinamide + (6S)-5,6,7,8-tetrahydrofolate + H(+) [RHEA:15053]

Sub-pathway: 5-amino-1-(5-phospho-D-ribosyl)imidazole from N(2)-formyl-N(1)-(5-phospho-D-ribosyl)glycinamide
Step 1 of 2: phosphoribosylformylglycinamidine synthase (EC 6.3.5.3). Genes: purL (H0E82_04960, A0A7Z0QQY6)
  N(2)-formyl-N(1)-(5-phospho-beta-D-ribosyl)glycinamide + L-glutamine + ATP + H2O = 2-formamido-N(1)-(5-O-phospho-beta-D-ribosyl)acetamidine + L-glutamate + ADP + phosphate + H(+) [RHEA:17129]
Step 2 of 2: phosphoribosylformylglycinamidine cyclo-ligase (EC 6.3.3.1). Genes: purM (H0E82_12950, A0A7Z0QS17)
  2-formamido-N(1)-(5-O-phospho-beta-D-ribosyl)acetamidine + ATP = 5-amino-1-(5-phospho-beta-D-ribosyl)imidazole + ADP + phosphate + H(+) [RHEA:23032]

Sub-pathway: 5-amino-1-(5-phospho-D-ribosyl)imidazole-4-carboxylate from 5-amino-1-(5-phospho-D-ribosyl)imidazole (N5-CAIR route)
Step 1 of 2: 5-(carboxyamino)imidazole ribonucleotide synthase (EC 6.3.4.18). Genes: purK (H0E82_13285, A0A7Z0TZ99)
  5-amino-1-(5-phospho-beta-D-ribosyl)imidazole + hydrogencarbonate + ATP = 5-carboxyamino-1-(5-phospho-D-ribosyl)imidazole + ADP + phosphate + 2 H(+) [RHEA:19317]
Step 2 of 2: 5-(carboxyamino)imidazole ribonucleotide mutase (EC 5.4.99.18). Genes: purE (H0E82_13280, A0A7Z0TWT7)
  5-carboxyamino-1-(5-phospho-D-ribosyl)imidazole + H(+) = 5-amino-1-(5-phospho-D-ribosyl)imidazole-4-carboxylate [RHEA:13193]

Sub-pathway: 5-amino-1-(5-phospho-D-ribosyl)imidazole-4-carboxamide from 5-amino-1-(5-phospho-D-ribosyl)imidazole-4-carboxylate
Step 1 of 2: phosphoribosylaminoimidazolesuccinocarboxamide synthase (EC 6.3.2.6). Genes: purC (H0E82_05495, A0A7Z0QSH7)
  5-amino-1-(5-phospho-D-ribosyl)imidazole-4-carboxylate + L-aspartate + ATP = (2S)-2-[5-amino-1-(5-phospho-beta-D-ribosyl)imidazole-4-carboxamido]succinate + ADP + phosphate + 2 H(+) [RHEA:22628]
Step 2 of 2: adenylosuccinate lyase (EC 4.3.2.2). Genes: purB (H0E82_15430, A0A7Z0TZM1)
  N(6)-(1,2-dicarboxyethyl)-AMP = fumarate + AMP [RHEA:16853]
  (2S)-2-[5-amino-1-(5-phospho-beta-D-ribosyl)imidazole-4-carboxamido]succinate = 5-amino-1-(5-phospho-beta-D-ribosyl)imidazole-4-carboxamide + fumarate [RHEA:23920]
